L-leucine biosynthesis in Paraburkholderia ultramafica

Class: Amino-acid biosynthesis. Proteins placed by automatic annotation (unreviewed entries).

Sub-pathway: L-leucine from 3-methyl-2-oxobutanoate
Step 1 of 4: 2-isopropylmalate synthase (EC 2.3.3.13). Genes: leuA_2 (LMG28614_03335, A0A6S7B9C9), leuA_1 (LMG28614_01904, A0A6S7CNV5)
  3-methyl-2-oxobutanoate + acetyl-CoA + H2O = (2S)-2-isopropylmalate + CoA + H(+) [RHEA:21524]
Step 2 of 4: 3-isopropylmalate dehydratase (EC 4.2.1.33). Genes: leuD1 (LMG28614_05434, A0A6S7CZ25), leuC1 (LMG28614_05432, A0A6S7DCF5)
  (2R,3S)-3-isopropylmalate = (2S)-2-isopropylmalate [RHEA:32287]
Step 3 of 4: 3-isopropylmalate dehydrogenase (EC 1.1.1.85). Genes: leuB (LMG28614_05435, A0A6S7BJA7)
  (2R,3S)-3-isopropylmalate + NAD(+) = 4-methyl-2-oxopentanoate + CO2 + NADH [RHEA:32271]
Step 4 of 4: branched-chain-amino-acid transaminase (EC 2.6.1.42). Genes: ilvE (LMG28614_01778, A0A6S7BAG9)
  L-leucine + 2-oxoglutarate = 4-methyl-2-oxopentanoate + L-glutamate [RHEA:18321]
  L-isoleucine + 2-oxoglutarate = (S)-3-methyl-2-oxopentanoate + L-glutamate [RHEA:24801]
  L-valine + 2-oxoglutarate = 3-methyl-2-oxobutanoate + L-glutamate [RHEA:24813]
